Pathway: Nucleocytoplasmic transport - Drosophila sechellia
KEGG pathway dse03013
Organism: Drosophila sechellia (Eukaryotes > Animals > Insects > Diptera)
Genes are placed on KEGG's reference pathway by orthology. The organism may not use every step.
Class: Genetic Information Processing > Translation

[Genes]
- 6611920: aladin [K14320]
- Aladin (6620458): aladin [K14320]
- Gle1 (6608208): nucleoporin Gle1 [K18723]
- Dbp80 (116800892): DEAD-box helicase Dbp80 isoform X1 [K18655; EC 5.6.2.7]
- Rae1 (6615412): mRNA export factor [K14298]
- 6615675: mRNA export factor [K14298]
- Nup98-96 (6607629): nuclear pore complex protein Nup98-Nup96 [K14297]
- Nup214 (6615624): nuclear pore complex protein Nup214 [K14317]
- mbo (6606628): nuclear pore complex protein Nup88 [K14318]
- Nup358 (6619688): E3 SUMO-protein ligase RanBP2 [K12172; EC 2.3.2.-]
- RanGAP (6614686): ran GTPase-activating protein [K14319]
- lwr (6617264): SUMO-conjugating enzyme UBC9-B [K10577]
- Sumo (6611478): small ubiquitin-related modifier 3 [K12160]
- Nup160 (6612127): nuclear pore complex protein Nup160 homolog [K14303]
- Nup75 (6609747): nuclear pore complex protein Nup75 [K14304]
- Sec13 (6607568): protein SEC13 homolog [K14004]
- Nup107 (6612054): nuclear pore complex protein Nup107 [K14301]
- Nup133 (6607475): nuclear pore complex protein Nup133 [K14300]
- Nup44A (6608097): nucleoporin seh1 [K14299]
- Nup43 (6613767): nucleoporin Nup43 [K14305]
- Nup37 (6619687): nucleoporin Nup37 [K14302]
- Elys (6615032): protein ELYS homolog [K25129]
- Nup62 (6609436): nuclear pore glycoprotein p62 [K14306]
- Nup58 (6619054): nuclear pore complex protein Nup58 [K14307]
- Nup54 (6608845): probable nucleoporin Nup54 [K14308]
- Nup205 (6615067): nuclear pore complex protein Nup205 isoform X1 [K14310]
- Nup188 (6608887): nucleoporin NUP188 homolog [K14311]
- Nup154 (6612101): nuclear pore complex protein Nup154 [K14312]
- Nup93-2 (6606337): nuclear pore complex protein Nup93-1 [K14309]
- Nup93-1 (6618470): nuclear pore complex protein Nup93-1 [K14309]
- Nup35 (6614889): nucleoporin Nup35 [K14313]
- Ndc1 (6607643): nucleoporin Ndc1 [K14315]
- Gp210 (6619129): nuclear pore membrane glycoprotein 210 [K14314]
- 6606799: mucin-5AC isoform X1 [K14316]
- Kr-h2 (6613585): Krueppel homolog 2 [K20724]
- Mgtor (6608717): nucleoprotein TPR [K09291]
- Nup50 (6608118): nuclear pore complex protein Nup50 [K14295]
- Nup153 (6617958): nuclear pore complex protein Nup153 isoform X1 [K14296]
- Pen (6611910): importin subunit alpha [K15043]
- Kap-alpha3 (6607085): importin subunit alpha-4 [K23583]
- alphaKap4 (6610947): importin subunit alpha-4 [K23583]
- Kap-alpha1 (6619403): importin subunit alpha-7 [K15042]
- Fs(2)Ket (6618187): importin subunit beta [K14293]
- 6611003: transportin-1 [K18752]
- Tnpo-SR (6613143): transportin-3 [K15436]
- Arts (6605984): importin-4 [K20221]
- Karybeta3 (6613852): importin-5 [K20222]
- msk (6604817): importin-7 [K20223]
- Ipo9 (6606830): importin-9 [K20224]
- Impbeta11 (6609315): importin-11 isoform X1 [K25201]
- cdm (6616653): importin-13 [K25202]
- Snup (116800957): snurportin-1 [K13151]
- 6610507: uncharacterized protein LOC6610507 [K13151]
- emb (6611688): exportin-1 [K14290]
- Cse1 (6614435): exportin-2 [K18423]
- Ranbp21 (6615031): exportin-5 [K14289]
- ebo (6615859): exportin-6 isoform X1 [K25204]
- Ranbp16 (6620009): ran-binding protein 16 isoform X1 [K18460]
- Ran-like (6605770): GTP-binding nuclear protein Ran-like [K07936]
- 6613102: GTP-binding nuclear protein Ran-2 [K07936]
- Ran (6617635): GTP-binding nuclear protein Ran [K07936]
- eEF1alpha1 (6608727): elongation factor 1-alpha 1 [K03231]
- eEF1alpha2 (6619517): elongation factor 1-alpha 2 [K03231]
- Phax (6608300): phosphorylated adapter RNA export protein [K14291]
- Cbp80 (6612480): nuclear cap-binding protein subunit 1 [K12882]
- 6614347: nuclear cap-binding protein subunit 1 [K12882]
- Cbp20 (6616657): nuclear cap-binding protein subunit 2 [K12883]
- Nmd3 (6616107): 60S ribosomal export protein NMD3 [K07562]
- tsu (6608298): RNA-binding protein 8A [K12876]
- mago (6615307): protein mago nashi [K12877]
- btz (6618706): protein CASC3 [K14323]
- 6607281: eukaryotic initiation factor 4A-III [K13025; EC 5.6.2.7]
- Acn (6614635): apoptotic chromatin condensation inducer in the nucleus [K12875]
- Bin1 (6606153): histone deacetylase complex subunit SAP18 [K14324]
- RnpS1 (6607096): RNA-binding protein with serine-rich domain 1-A [K14325]
- Pnn (6607055): pinin isoform X1 [K13114]
- Ref1 (6614192): THO complex subunit 4 isoform X1 [K12881]
- Ref2 (6617755): THO complex subunit 4 [K12881]
- Upf1 (6620294): regulator of nonsense transcripts 1 homolog isoform X2 [K14326; EC 5.6.2.5, 5.6.2.3]
- Upf2 (6620157): regulator of nonsense transcripts 2 [K14327]
- Upf3 (6615798): regulator of nonsense transcripts 3B [K14328]
- sbr (6617590): nuclear RNA export factor 1 [K14284]
- Nxt1 (6615774): NTF2-related export protein [K14285]
- Hel25E (6613492): ATP-dependent RNA helicase WM6 [K12812; EC 5.6.2.7]
- Srrm1 (6605530): serine/arginine repetitive matrix protein 1 [K13171]
- Pym (116800317): partner of Y14 and mago [K14294]
- Hpr1 (6614034): THO complex subunit 1 [K12878]
- tho2 (6620613): THO complex subunit 2 isoform X1 [K12879]
- thoc5 (6615814): THO complex subunit 5 [K13174]
- thoc6 (6605414): THO complex subunit 6 [K13175]
- thoc7 (6610146): THO complex protein 7 isoform X1 [K13176]
- tex (6607285): THO complex subunit 3 [K12880]
